One subsystem of EMBL GEMs Suttonella ornithocola CCUG 49457, a genome-scale metabolic model of Suttonella ornithocola CCUG 49457: 5 reactions and 1 gene.
The model file names no subsystems; reactions are grouped by the subsystem or pathway that their identifiers have in BiGG, VMH, KEGG or MetaCyc, so a group may be only a fragment of its pathway.

1. Protocatechuate 3 4 dioxygenase, EC 1.13.11.3
   O2 + 3,4-Dihydroxybenzoate => 2 H+ + Cis,cis-Butadiene-1,2,4-tricarboxylate  (cytosol)

2. MUCCY kt, EC 5.5.1.2
   H+ + Cis,cis-Butadiene-1,2,4-tricarboxylate => 4-Carboxymuconolactone  (cytosol)

3. 4CMLCL kt, EC 4.1.1.44
   H+ + 4-Carboxymuconolactone => CO2 + 5-Oxo-4,5-dihydrofuran-2-acetate  (cytosol)

4. 3-oxoadipate enol-lactone hydrolase, EC 3.1.1.24
   H2O + 5-Oxo-4,5-dihydrofuran-2-acetate => H+ + 3-Oxoadipate  (cytosol)
   Genes: WP_072575550.1

5. 3-oxoadipate CoA-transferase, EC 2.8.3.6
   Succinyl-CoA + 3-Oxoadipate => 3-Oxoadipyl-CoA + Succinate  (cytosol)

Subsystem: Aromatic Compounds Degradation, B Ketoadipate pathway